Coenzyme A biosynthesis in Cellulomonas xylanilytica

Class: Cofactor biosynthesis. Proteins placed by automatic annotation (unreviewed entries).

Sub-pathway: CoA from (R)-pantothenate
Step 1 of 5: pantothenate kinase (EC 2.7.1.33). Genes: coaA (CXY01_27010, A0A510V889)
  (R)-pantothenate + ATP = (R)-4'-phosphopantothenate + ADP + H(+) [RHEA:16373]
Step 3 of 5: phosphopantothenoylcysteine decarboxylase (EC 4.1.1.36); phosphopantothenate--cysteine ligase (CTP) (EC 6.3.2.5). Genes: coaBC (CXY01_05160, A0A510UZS7)
  N-[(R)-4-phosphopantothenoyl]-L-cysteine + H(+) = (R)-4'-phosphopantetheine + CO2 [RHEA:16793]
  (R)-4'-phosphopantothenate + L-cysteine + CTP = N-[(R)-4-phosphopantothenoyl]-L-cysteine + CMP + diphosphate + H(+) [RHEA:19397]
Step 5 of 5: dephospho-CoA kinase (EC 2.7.1.24). Genes: coaE (CXY01_14920, A0A510V248)
  3'-dephospho-CoA + ATP = ADP + CoA + H(+) [RHEA:18245]
